Organism: Pseudogulbenkiania NH8B, genome GCF_000283535.1 (Betaproteobacteria); 9 of 10 orthologous groups of one pathway present.

- PyrB, Asparta (COG0540; Hte carbamoyltransferase, catalytic subunit): NH8B_RS19725 (WP_008955431.1, 306 aa)
- PyrC, Dihydroorotase (COG0418; EC 3.5.2.3): NH8B_RS00890 (WP_014085631.1, 342 aa)
  (S)-dihydroorotate + H2O = N-carbamoyl-L-aspartate + H(+)
- PyrD, Dihydroorotate dehydrogenase (COG0167; EC 1.3.5.2): NH8B_RS14165 (WP_014087911.1, 346 aa)
  (S)-dihydroorotate + a quinone = orotate + a quinol
- PyrE, Orotate phosphoribosyltransferase (COG0461; EC 2.4.2.10): NH8B_RS01470 (WP_008955844.1, 214 aa)
  orotidine 5'-phosphate + diphosphate = orotate + 5-phospho-alpha-D-ribose 1-diphosphate
- PyrF, Orotidine-5'-phosphate decarboxylase (COG0284; EC 4.1.1.23): NH8B_RS15630 (WP_014088138.1, 248 aa)
  orotidine 5'-phosphate + H(+) = UMP + CO2
- Adk, Adenylate kinase (COG0563; EC 2.7.4.3): NH8B_RS16225 (WP_008954901.1, 217 aa)
  AMP + ATP = 2 ADP
- PyrH, Uridylate kinase (COG0528; EC 2.7.4.22): NH8B_RS12415 (WP_008953643.1, 239 aa)
  UMP + ATP = UDP + ADP
- Ndk, Nucleoside diphosphate kinase (COG0105; EC 2.7.4.6): NH8B_RS15340 (WP_008955069.1, 141 aa)
  (1) a ribonucleoside 5'-diphosphate + ATP = a ribonucleoside 5'-triphosphate + ADP. (2) a 2'-deoxyribonucleoside 5'-diphosphate + ATP = a 2'-deoxyribonucleoside 5'-triphosphate + ADP
- PyrG, CTP synthase (UTP-ammonia lyase) (COG0504; EC 6.3.4.2): NH8B_RS03635 (WP_014086059.1, 230 aa), NH8B_RS04545 (WP_014086215.1, 543 aa)
  UTP + L-glutamine + ATP + H2O = CTP + L-glutamate + ADP + phosphate + 2 H(+)
Not found in this genome: AllB (COG0044)

Pathway or system: Pyrimidine biosynthesis.
